Organism: Azospirillum thermophilum. Proteins placed by automatic annotation (unreviewed entries).

Member: aldose 1-epimerase (EC 5.1.3.3). Genes: DEW08_18740 (A0A2S2CUH8), DEW08_27100 (A0A2S2CZJ9)
  alpha-D-glucose = beta-D-glucose [RHEA:10264]

Pathway: hexose metabolism (carbohydrate metabolism) in Azospirillum thermophilum.
